Quorum sensing - Lacibacter sediminis
KEGG pathway lacs02024
Organism: Lacibacter sediminis (Prokaryotes > Bacteria > Bacteroidota > Lacibacter)
Projected from a reference pathway through KEGG orthologs, so not all of it need apply to this organism.
Class: Cellular Processes > Cellular community - prokaryotes

Quorum sensing (QS) is a regulatory system that allows bacteria to share information about cell density and adjust gene expression accordingly. All QS bacteria produce and release chemical signal molecules called autoinducers (AIs) that increase in concentration as a function of cell density. The most commonly studied AIs belong to one of the following three categories: acylated homoserine lactones, also referred to as AI-1, used by Gram-negative bacteria; peptide signals, used by Gram-positive bacteria; and AI-2, used by both Gram-negative and Gram-positive bacteria. QS can be divided into at least 4 steps: production of AIs by the bacterial cell; release of AIs, either actively or passively, into the surrounding environment; recognition of AIs by specific receptors; and leading to changes in gene regulation once they exceed a threshold concentration. The processes controlled by QS include virulence, competence, conjugation, antibiotic production, motility, sporulation, and biofilm formation.

Genes:
* H4075_10300: anthranilate synthase component I family protein [K01657; EC 4.1.3.27]
* H4075_10305: aminodeoxychorismate/anthranilate synthase component II [K01658; EC 4.1.3.27]
* H4075_13280: response regulator [K07667]
* H4075_02235: long-chain fatty acid--CoA ligase [K01897; EC 6.2.1.3]
* H4075_04470: AMP-binding protein [K01897; EC 6.2.1.3]
* H4075_15010: Crp/Fnr family transcriptional regulator [K10914]
* H4075_16120: Crp/Fnr family transcriptional regulator [K10914]
* ribD (H4075_09670): bifunctional diaminohydroxyphosphoribosylaminopyrimidine deaminase/5-amino-6-(5-phosphoribosylamino)uracil reductase RibD [K11752; EC 3.5.4.26, 1.1.1.193]
* H4075_06715: DMT family transporter [K09936]
* H4075_06830: DMT family transporter [K09936]
* H4075_06940: DMT family transporter [K09936]
* H4075_13265: efflux transporter outer membrane subunit [K18139]
* H4075_10375: ABC transporter substrate-binding protein [K02035]
* H4075_09405: ABC transporter permease [K02033]
* H4075_20690: ABC transporter permease [K02034]
* H4075_08240: ABC transporter ATP-binding protein [K02031]
* yidC (H4075_14430): membrane protein insertase YidC [K03217]
* secDF (H4075_12155): protein translocase subunit SecDF [K12257]
* secE (H4075_06435): preprotein translocase subunit SecE [K03073]
* secG (H4075_11735): preprotein translocase subunit SecG [K03075]
* secY (H4075_15950): preprotein translocase subunit SecY [K03076]
* yajC (H4075_15840): preprotein translocase subunit YajC [K03210]
* secA (H4075_03705): preprotein translocase subunit SecA [K03070; EC 7.4.2.8]
* ftsY (H4075_15650): signal recognition particle-docking protein FtsY [K03110]
* ffh (H4075_02960): signal recognition particle protein [K03106; EC 3.6.5.4]
